# RNA biosynthesis > RNA polymerase II-dependent transcription > transcription co-activation > MEDIATOR complex > regulatory kinase module > component CycC

Organism: Carpinus fangiana
Source: MapMan bin assignment (PLAZA 5.0)

Genes assigned to this bin (1):
- Cfa021481

Identifier: 15.3.4.4.4.4
Parent bin: RNA biosynthesis > RNA polymerase II-dependent transcription > transcription co-activation > MEDIATOR complex > regulatory kinase module
